Pathway: Novobiocin biosynthesis - Nocardioides faecalis
KEGG pathway nfc00401
Organism: Nocardioides faecalis (Prokaryotes > Bacteria > Actinomycetota > Nocardioides)
Derived from the reference map by orthology, which does not show that the pathway is active here.
Class: Metabolism > Biosynthesis of other secondary metabolites

Reactions:
* L-Tyrosine <=> 3-(4-Hydroxyphenyl)pyruvate. L-Tyrosine + 2-Oxoglutarate <=> 3-(4-Hydroxyphenyl)pyruvate + L-Glutamate (R00734, EC 2.6.1.9). Catalysed by histidinol-phosphate aminotransferase: KG111_10730.
* Prephenate => 3-(4-Hydroxyphenyl)pyruvate. Prephenate + NAD+ <=> 3-(4-Hydroxyphenyl)pyruvate + CO2 + NADH + H+ (R01728, EC 1.3.1.12). Catalysed by prephenate dehydrogenase: KG111_09815.
